# Cell cycle organisation > mitosis and meiosis > meiotic recombination > meiotic crossover > RTR Holliday junction dissolution complex > topoisomerase component TOP3-alpha

Organism: Lonicera japonica
Source: MapMan bin assignment (PLAZA 5.0)

Genes assigned to this bin (1):
- Lj4C830T7

Identifier: 13.3.5.5.3.2
Parent bin: Cell cycle organisation > mitosis and meiosis > meiotic recombination > meiotic crossover > RTR Holliday junction dissolution complex
